Target: RPGRIP1L
Organism: Homo sapiens
Evidence: text mining, prediction, high-throughput screens or automatic expansion of pathway diagrams; not curated as such by hand
Identifier: Q68CZ1
Protein name: Protein fantom

Text-mined or predicted regulation:
Transcription factors without a cited paper, each regulates transcription of RPGRIP1L: CEBPA, FOS, GATA2, HNF4A, STAT1 [PAZAR, DoRothEA confidence D]; SIX5, YY1 [ENCODE-proximal]; THAP11 [HOCOMOCO, ReMap, DoRothEA confidence C]; ZNF197 [ReMap, DoRothEA confidence D]